L-arginine degradation via ADI pathway in Thermoanaerobacterium xylanolyticum LX-11

Class: Amino-acid degradation. Proteins placed by automatic annotation (unreviewed entries).

Sub-pathway: carbamoyl phosphate from L-arginine
Step 1 of 2: arginine deiminase (EC 3.5.3.6). Genes: arcA (Thexy_0173, F6BFF5), arcA (Thexy_0082, F6BLG9)
  L-arginine + H2O = L-citrulline + NH4(+) [RHEA:19597]
